Organism: Brassica rapa
Source: MapMan bin assignment (PLAZA 5.0)

Genes assigned to this bin (3):
- BraA01t04276Z
- BraA03t12745Z
- BraA05t22691Z

MapMan bin: Amino acid metabolism > degradation > threonine > threonine dehydratase
Identifier: 4.2.5.2
Parent bin: Amino acid metabolism > degradation > threonine
